AMP biosynthesis via de novo pathway in Acidihalobacter aeolianus

Class: Purine metabolism. Proteins placed by automatic annotation (unreviewed entries).

Sub-pathway: AMP from IMP
Step 1 of 2: adenylosuccinate synthase (EC 6.3.4.4). Genes: purA (BJI67_05235, A0A1D8K6F6)
  IMP + L-aspartate + GTP = N(6)-(1,2-dicarboxyethyl)-AMP + GDP + phosphate + 2 H(+) [RHEA:15753]
Step 2 of 2: adenylosuccinate lyase (EC 4.3.2.2). Genes: BJI67_07590 (A0A1D8K7K0)
  (2S)-2-[5-amino-1-(5-phospho-beta-D-ribosyl)imidazole-4-carboxamido]succinate = 5-amino-1-(5-phospho-beta-D-ribosyl)imidazole-4-carboxamide + fumarate [RHEA:23920]
  N(6)-(1,2-dicarboxyethyl)-AMP = fumarate + AMP [RHEA:16853]
